Butanoate metabolism - Gamma proteobacterium HdN1
KEGG pathway gpb00650
Organism: Gamma proteobacterium HdN1 (Prokaryotes > Bacteria > other Gammaproteobacteria > unclassified Gammaproteobacteria)
Genes are placed on KEGG's reference pathway by orthology. The organism may not use every step.
Class: Metabolism > Carbohydrate metabolism

## GABA (gamma-Aminobutyrate) shunt (module M00027, partly present)
1) L-Glutamate => 4-Aminobutanoate. L-Glutamate <=> 4-Aminobutanoate + CO2 (R00261, EC 4.1.1.15). Catalysed by glutamate decarboxylase: HDN1F_02020.
2) 4-Aminobutanoate <=> Succinate semialdehyde. Reaction R01648 or R10178. No gene is listed for this step.
3) Succinate semialdehyde => Succinate. Succinate semialdehyde + NAD+ + H2O <=> Succinate + NADH + H+ (R00713, EC 1.2.1.16). Catalysed by succinate-semialdehyde dehydrogenase / glutarate-semialdehyde dehydrogenase: gabD (HDN1F_25790). Alternatively: Succinate semialdehyde + NADP+ + H2O <=> Succinate + NADPH + H+ (R00714, EC 1.2.1.16, 1.2.1.79). Catalysed by succinate-semialdehyde dehydrogenase / glutarate-semialdehyde dehydrogenase: gabD.

## Further reactions
  Acetyl-CoA <=> Acetoacetyl-CoA. 2 Acetyl-CoA <=> CoA + Acetoacetyl-CoA (R00238, EC 2.3.1.16, 2.3.1.9). Catalysed by acetyl-CoA C-acetyltransferase: HDN1F_09000, HDN1F_30390, HDN1F_32080, HDN1F_02510, HDN1F_27460.
  (S)-3-Hydroxy-3-methylglutaryl-CoA => Acetoacetate + Acetyl-CoA. (S)-3-Hydroxy-3-methylglutaryl-CoA <=> Acetyl-CoA + Acetoacetate (R01360, EC 4.1.3.4). Catalysed by hydroxymethylglutaryl-CoA lyase: hmgL (HDN1F_00630).
  Acetoacetate <=> Acetoacetyl-CoA. Succinyl-CoA + Acetoacetate <=> Succinate + Acetoacetyl-CoA (R00410, EC 2.8.3.5). Catalysed by 3-oxoacid CoA-transferase subunit A: HDN1F_34220; 3-oxoacid CoA-transferase subunit B: HDN1F_34210.
  Succinate <=> Fumarate. Quinone + Succinate <=> Hydroquinone + Fumarate (R02164, EC 1.3.5.1). Catalysed by succinate dehydrogenase flavoprotein subunit: sdhA (HDN1F_05860); succinate dehydrogenase iron-sulfur subunit: sdhB (HDN1F_05870); succinate dehydrogenase cytochrome b subunit: sdhC (HDN1F_05840); succinate dehydrogenase membrane anchor subunit: sdhD (HDN1F_05850).
  Pyruvate => (S)-2-Acetolactate. (S)-2-Acetolactate + CO2 <=> 2 Pyruvate (R00226, EC 2.2.1.6). Catalysed by acetolactate synthase I/II/III large subunit: ilvB (HDN1F_03450), ILVX (HDN1F_13420), HDN1F_31920; acetolactate synthase I/III small subunit: ilvH (HDN1F_03460).
  Pyruvate => Acetyl-CoA. 2 Reduced ferredoxin + Acetyl-CoA + CO2 + 2 H+ <=> 2 Oxidized ferredoxin + Pyruvate + CoA (R01196, EC 1.2.7.11). Catalysed by 2-oxoglutarate/2-oxoacid ferredoxin oxidoreductase subunit alpha: korA (HDN1F_09550); 2-oxoglutarate/2-oxoacid ferredoxin oxidoreductase subunit beta: korB (HDN1F_09560).
  Butanal => Butanoyl-CoA. Butanal + CoA + NAD+ <=> Butanoyl-CoA + NADH + H+ (R01172, EC 1.2.1.10, 1.2.1.87). Catalysed by acetaldehyde/propanal dehydrogenase: aphF (HDN1F_27080).
  Crotonoyl-CoA => Butanoyl-CoA. Butanoyl-CoA + NAD+ <=> Crotonoyl-CoA + NADH + H+ (R01171, EC 1.3.1.44). Catalysed by enoyl-[acyl-carrier protein] reductase / trans-2-enoyl-CoA reductase (NAD+): HDN1F_36160.
  Crotonoyl-CoA <=> (S)-3-Hydroxybutanoyl-CoA. (S)-3-Hydroxybutanoyl-CoA <=> Crotonoyl-CoA + H2O (R03026, EC 4.2.1.17). Catalysed by 3-hydroxyacyl-CoA dehydrogenase / enoyl-CoA hydratase / 3-hydroxybutyryl-CoA epimerase: HDN1F_30400; 3-hydroxyacyl-CoA dehydrogenase / enoyl-CoA hydratase / 3-hydroxybutyryl-CoA epimerase / enoyl-CoA isomerase: fadB (HDN1F_10070).
  (S)-3-Hydroxybutanoyl-CoA <=> Acetoacetyl-CoA. (S)-3-Hydroxybutanoyl-CoA + NAD+ <=> Acetoacetyl-CoA + NADH + H+ (R01975, EC 1.1.1.35). Catalysed by 3-hydroxyacyl-CoA dehydrogenase / enoyl-CoA hydratase / 3-hydroxybutyryl-CoA epimerase: HDN1F_30400; 3-hydroxyacyl-CoA dehydrogenase / enoyl-CoA hydratase / 3-hydroxybutyryl-CoA epimerase / enoyl-CoA isomerase: fadB.
  (S)-3-Hydroxybutanoyl-CoA <=> (R)-3-Hydroxybutanoyl-CoA (R03276, EC 5.1.2.3). Catalysed by 3-hydroxyacyl-CoA dehydrogenase / enoyl-CoA hydratase / 3-hydroxybutyryl-CoA epimerase: HDN1F_30400; 3-hydroxyacyl-CoA dehydrogenase / enoyl-CoA hydratase / 3-hydroxybutyryl-CoA epimerase / enoyl-CoA isomerase: fadB.
  (R)-3-Hydroxybutanoyl-CoA <=> Crotonoyl-CoA. (R)-3-Hydroxybutanoyl-CoA <=> Crotonoyl-CoA + H2O (R03027, EC 4.2.1.55). Catalysed by 3-hydroxybutyryl-CoA dehydratase: HDN1F_33700.
  (R)-3-Hydroxybutanoyl-CoA <=> Poly-beta-hydroxybutyrate. n (R)-3-Hydroxybutanoyl-CoA <=> Poly-beta-hydroxybutyrate + n CoA (R04254, EC 2.3.1.304). Catalysed by poly[(R)-3-hydroxyalkanoate] polymerase subunit PhaC: HDN1F_04640, HDN1F_05400.

## Other genes on the map
  tesB (HDN1F_27390): Putative CoA-transferase beta subunit, probably TesB [K28229; EC 4.1.-.-]
